A KEGG organism pathway
Organism: Acinetobacter defluvii (Prokaryotes > Bacteria > other Gammaproteobacteria > Acinetobacter)
Derived from the reference map by orthology, which does not show that the pathway is active here.

[Reaction sequence 1]
1) Pyruvate => (S)-2-Acetolactate. (S)-2-Acetolactate + CO2 <=> 2 Pyruvate (R00226, EC 2.2.1.6). Catalysed by acetolactate synthase I/II/III large subunit: DJ533_15625; acetolactate synthase I/III small subunit: ilvN (DJ533_15620).
2) (S)-2-Acetolactate <=> 3-Hydroxy-3-methyl-2-oxobutanoic acid (R05071, EC 1.1.1.86). Catalysed by ketol-acid reductoisomerase: ilvC (DJ533_15615).
3) 3-Hydroxy-3-methyl-2-oxobutanoic acid <=> (R)-2,3-Dihydroxy-3-methylbutanoate. (R)-2,3-Dihydroxy-3-methylbutanoate + NADP+ <=> 3-Hydroxy-3-methyl-2-oxobutanoic acid + NADPH + H+ (R04440, EC 1.1.1.86). Catalysed by ketol-acid reductoisomerase: ilvC.
Alternative to steps 2-3: (S)-2-Acetolactate => (R)-2,3-Dihydroxy-3-methylbutanoate. (R)-2,3-Dihydroxy-3-methylbutanoate + NADP+ <=> (S)-2-Acetolactate + NADPH + H+ (R04439, EC 1.1.1.86). Catalysed by ketol-acid reductoisomerase: ilvC.
4) (R)-2,3-Dihydroxy-3-methylbutanoate => 3-Methyl-2-oxobutanoic acid. (R)-2,3-Dihydroxy-3-methylbutanoate <=> 3-Methyl-2-oxobutanoic acid + H2O (R04441, EC 4.2.1.9). Catalysed by dihydroxy-acid dehydratase: ilvD (DJ533_02675), ilvD (DJ533_02680).
5) 3-Methyl-2-oxobutanoic acid => L-Valine. L-Valine + 2-Oxoglutarate <=> 3-Methyl-2-oxobutanoic acid + L-Glutamate (R01214, EC 2.6.1.42). Catalysed by branched-chain amino acid aminotransferase: DJ533_05570.
6) New starting compound: 2-Oxobutanoate => (S)-2-Aceto-2-hydroxybutanoate. Pyruvate + 2-Oxobutanoate <=> (S)-2-Aceto-2-hydroxybutanoate + CO2 (R08648, EC 2.2.1.6). Catalysed by acetolactate synthase I/II/III large subunit: DJ533_15625; acetolactate synthase I/III small subunit: ilvN.
7) (S)-2-Aceto-2-hydroxybutanoate <=> (R)-3-Hydroxy-3-methyl-2-oxopentanoate (R05069, EC 1.1.1.86). Catalysed by ketol-acid reductoisomerase: ilvC.
8) (R)-3-Hydroxy-3-methyl-2-oxopentanoate <=> (R)-2,3-Dihydroxy-3-methylpentanoate. (R)-2,3-Dihydroxy-3-methylpentanoate + NADP+ <=> (R)-3-Hydroxy-3-methyl-2-oxopentanoate + NADPH + H+ (R05068, EC 1.1.1.86). Catalysed by ketol-acid reductoisomerase: ilvC.
9) (R)-2,3-Dihydroxy-3-methylpentanoate => (S)-3-Methyl-2-oxopentanoic acid. (R)-2,3-Dihydroxy-3-methylpentanoate <=> (S)-3-Methyl-2-oxopentanoic acid + H2O (R05070, EC 4.2.1.9). Catalysed by dihydroxy-acid dehydratase: ilvD.
10) (S)-3-Methyl-2-oxopentanoic acid => L-Isoleucine. L-Isoleucine + 2-Oxoglutarate <=> (S)-3-Methyl-2-oxopentanoic acid + L-Glutamate (R02199, EC 2.6.1.42). Catalysed by branched-chain amino acid aminotransferase: DJ533_05570.

[Reaction sequence 2]
1) 3-Methyl-2-oxobutanoic acid + Acetyl-CoA => alpha-Isopropylmalate. alpha-Isopropylmalate + CoA <=> Acetyl-CoA + 3-Methyl-2-oxobutanoic acid + H2O (R01213, EC 2.3.3.13). Catalysed by 2-isopropylmalate synthase: leuA (DJ533_16440).
2) alpha-Isopropylmalate <=> (2R,3S)-3-Isopropylmalate. alpha-Isopropylmalate <=> 2-Isopropylmaleate + H2O (R03968, EC 4.2.1.33). Catalysed by 3-isopropylmalate/(R)-2-methylmalate dehydratase large subunit: leuC (DJ533_16795); 3-isopropylmalate/(R)-2-methylmalate dehydratase small subunit: leuD (DJ533_16790). Then: (2R,3S)-3-Isopropylmalate <=> 2-Isopropylmaleate + H2O (R04001, EC 4.2.1.33). Catalysed by 3-isopropylmalate/(R)-2-methylmalate dehydratase large subunit: leuC; 3-isopropylmalate/(R)-2-methylmalate dehydratase small subunit: leuD.
3) (2R,3S)-3-Isopropylmalate => 4-Methyl-2-oxopentanoate. (2R,3S)-3-Isopropylmalate + NAD+ <=> (2S)-2-Isopropyl-3-oxosuccinate + NADH + H+ (R04426, EC 1.1.1.85). Catalysed by 3-isopropylmalate dehydrogenase: leuB (DJ533_16780). Then: 4-Methyl-2-oxopentanoate + CO2 <=> (2S)-2-Isopropyl-3-oxosuccinate (R01652). Non-enzymatic.

[Reaction sequence 3 (genes listed for only part of it)]
1) Pyruvate => (R)-2-Methylmalate. Reaction R07399. No gene is listed for this step.
2) (R)-2-Methylmalate => 2-Methylmaleate. (R)-2-Methylmalate <=> 2-Methylmaleate + H2O (R03896, EC 4.2.1.35). Catalysed by 3-isopropylmalate/(R)-2-methylmalate dehydratase large subunit: leuC; 3-isopropylmalate/(R)-2-methylmalate dehydratase small subunit: leuD.
3) 2-Methylmaleate => D-erythro-3-Methylmalate. 2-Methylmaleate + H2O <=> D-erythro-3-Methylmalate (R03898, EC 4.2.1.35). Catalysed by 3-isopropylmalate/(R)-2-methylmalate dehydratase large subunit: leuC; 3-isopropylmalate/(R)-2-methylmalate dehydratase small subunit: leuD.
4) D-erythro-3-Methylmalate => 2-Oxobutanoate. 2-Oxobutanoate + CO2 + NADH + H+ <=> D-erythro-3-Methylmalate + NAD+ (R00994, EC 1.1.1.85). Catalysed by 3-isopropylmalate dehydrogenase: leuB.

[Further reactions]
L-Threonine => 2-Oxobutanoate. L-Threonine <=> 2-Oxobutanoate + Ammonia (R00996, EC 4.3.1.19). Catalysed by threonine dehydratase: ilvA (DJ533_08880).
3-Methyl-2-oxobutanoic acid <=> L-Valine. L-Valine + Pyruvate <=> 3-Methyl-2-oxobutanoic acid + L-Alanine (R01215, EC 2.6.1.66). Catalysed by alanine-synthesizing transaminase: DJ533_12270.
L-Leucine <=> 4-Methyl-2-oxopentanoate. L-Leucine + 2-Oxoglutarate <=> 4-Methyl-2-oxopentanoate + L-Glutamate (R01090, EC 2.6.1.42). Catalysed by branched-chain amino acid aminotransferase: DJ533_05570.

[Compounds on the reference map, across all species]
Pyruvate; Acetyl-CoA; 2-Oxobutanoate; L-Leucine; 3-Methyl-2-oxobutanoic acid; L-Valine; L-Threonine; 4-Methyl-2-oxopentanoate; L-Isoleucine; (S)-3-Methyl-2-oxopentanoic acid; 2-Methylmaleate; alpha-Isopropylmalate; (R)-2-Methylmalate; 2-Isopropylmaleate; 3-Hydroxy-3-methyl-2-oxobutanoic acid; (2S)-2-Isopropyl-3-oxosuccinate; (R)-2,3-Dihydroxy-3-methylbutanoate; (2R,3S)-3-Isopropylmalate; (S)-2-Aceto-2-hydroxybutanoate; (R)-2,3-Dihydroxy-3-methylpentanoate; (S)-2-Acetolactate; D-erythro-3-Methylmalate; (R)-3-Hydroxy-3-methyl-2-oxopentanoate

Name of this pathway: Valine, leucine and isoleucine biosynthesis - Acinetobacter defluvii
KEGG pathway adv00290
Class: Metabolism > Amino acid metabolism

[Modules complete in this genome]
Valine/isoleucine biosynthesis, pyruvate => valine / 2-oxobutanoate => isoleucine (M00019)
Isoleucine biosynthesis, threonine => 2-oxobutanoate => isoleucine (M00570)
Leucine biosynthesis, 2-oxoisovalerate => 2-oxoisocaproate (M00432)

[Related pathways]
Glycine, serine and threonine metabolism; Valine, leucine and isoleucine degradation; Pyruvate metabolism
